EMBL GEMs Streptomyces acidiscabies 84 104: Glutamate metabolism
Organism: Streptomyces acidiscabies 84 104
6 reactions and 15 genes.
The model file names no subsystems; reactions are grouped by the subsystem or pathway that their identifiers have in BiGG, VMH, KEGG or MetaCyc, so a group may be only a fragment of its pathway.

1. Glutaminase, EC 6.3.5.5
   L-Glutamine + H2O → L-Glutamate + Ammonium  (periplasm)
   Genes: ACSCB5_RS44075

2. Glutamine synthetase, EC 6.3.1.2
   ATP + L-Glutamate + Ammonium → ADP + L-Glutamine + H+ + Phosphate  (cytosol)
   Genes: glnII or ACSCB5_RS46985 or glnT or (ACSCB5_RS22390 and glnA and ACSCB5_RS01430 and glnA)

3. Glutaminase, EC 6.3.5.5
   L-Glutamine + H2O → L-Glutamate + Ammonium  (cytosol)
   Genes: glsA or WP_029184466.1

4. Glutamate Decarboxylase, EC 4.1.1.15
   L-Glutamate + H+ → 4-Aminobutanoate + CO2  (cytosol)
   Genes: gad

5. Glutamate dehydrogenase  NAD, EC 1.4.1.4
   L-Glutamate + H2O + NAD+ → 2-Oxoglutarate + H+ + NADH + Ammonium  (cytosol)
   Genes: ACSCB5_RS37150

6. Glutamate synthase (NADPH), EC 1.4.1.13
   2-Oxoglutarate + L-Glutamine + H+ + NADPH → 2 L-Glutamate + NADP+  (cytosol)
   Genes: (ACSCB5_RS19925 and gltB) or (ACSCB5_RS44535 and ACSCB5_RS43565)